Organism: Secale cereale
Source: MapMan bin assignment (PLAZA 5.0)

Genes assigned to this bin (2):
- GWHGASIY011869
- GWHGASIY017434

MapMan bin: Coenzyme metabolism > iron-sulfur cluster assembly machinery > cytosolic CIA system > assembly phase > electron donor complex > component DRE2
Identifier: 7.11.3.1.1.1
Parent bin: Coenzyme metabolism > iron-sulfur cluster assembly machinery > cytosolic CIA system > assembly phase > electron donor complex
